Organism: Alteromonas aestuariivivens. Proteins placed by automatic annotation (unreviewed entries).

Sub-pathway: isopentenyl diphosphate from 1-deoxy-D-xylulose 5-phosphate
Step 1 of 6: 1-deoxy-D-xylulose-5-phosphate reductoisomerase (EC 1.1.1.267). Genes: dxr (DXV75_14405, A0A3D8M4E7)
  2-C-methyl-D-erythritol 4-phosphate + NADP(+) = 1-deoxy-D-xylulose 5-phosphate + NADPH + H(+) [RHEA:13717]
Step 2 of 6: 2-C-methyl-D-erythritol 4-phosphate cytidylyltransferase (EC 2.7.7.60). Genes: ispD (DXV75_02970, A0A3D8MBL1)
  2-C-methyl-D-erythritol 4-phosphate + CTP + H(+) = 4-CDP-2-C-methyl-D-erythritol + diphosphate [RHEA:13429]
Step 3 of 6: 4-(cytidine 5'-diphospho)-2-C-methyl-D-erythritol kinase (EC 2.7.1.148). Genes: ispE (DXV75_06000, A0A3D8MC09)
  4-CDP-2-C-methyl-D-erythritol + ATP = 4-CDP-2-C-methyl-D-erythritol 2-phosphate + ADP + H(+) [RHEA:18437]
Step 4 of 6: 2-C-methyl-D-erythritol 2,4-cyclodiphosphate synthase (EC 4.6.1.12). Genes: ispF (DXV75_02965, A0A3D8MDL4)
  4-CDP-2-C-methyl-D-erythritol 2-phosphate = 2-C-methyl-D-erythritol 2,4-cyclic diphosphate + CMP [RHEA:23864]
Step 5 of 6: (E)-4-hydroxy-3-methylbut-2-enyl-diphosphate synthase (flavodoxin) (EC 1.17.7.3). Genes: ispG (DXV75_02135, A0A3D8MEN5)
  (2E)-4-hydroxy-3-methylbut-2-enyl diphosphate + oxidized [flavodoxin] + H2O + 2 H(+) = 2-C-methyl-D-erythritol 2,4-cyclic diphosphate + reduced [flavodoxin] [RHEA:43604]
Step 6 of 6: 4-hydroxy-3-methylbut-2-enyl diphosphate reductase (EC 1.17.7.4). Genes: ispH (DXV75_02385, A0A3D8MGG9)
  isopentenyl diphosphate + 2 oxidized [2Fe-2S]-[ferredoxin] + H2O = (2E)-4-hydroxy-3-methylbut-2-enyl diphosphate + 2 reduced [2Fe-2S]-[ferredoxin] + 2 H(+) [RHEA:24488]
  dimethylallyl diphosphate + 2 oxidized [2Fe-2S]-[ferredoxin] + H2O = (2E)-4-hydroxy-3-methylbut-2-enyl diphosphate + 2 reduced [2Fe-2S]-[ferredoxin] + 2 H(+) [RHEA:24825]

Pathway: isopentenyl diphosphate biosynthesis via DXP pathway (isoprenoid biosynthesis) in Alteromonas aestuariivivens.
